# Solute transport > channels > MIP family > plasma membrane intrinsic protein (PIP)

Organism: Cucumis sativus L.
Source: MapMan bin assignment (PLAZA 5.0)

Genes assigned to this bin (13):
CsaV3_3G035770, CsaV3_5G008940, CsaV3_5G008950, CsaV3_5G008960, CsaV3_5G036290, CsaV3_6G013910, CsaV3_6G036400, CsaV3_6G039500, CsaV3_6G039520, CsaV3_6G039530, CsaV3_6G039540, CsaV3_6G039550, CsaV3_7G001080

Identifier: 24.3.1.2
Parent bin: Solute transport > channels > MIP family
